Glycolysis in Aeromicrobium chenweiae

Class: Carbohydrate degradation. Proteins placed by automatic annotation (unreviewed entries).

Sub-pathway: D-glyceraldehyde 3-phosphate and glycerone phosphate from D-glucose
Step 2 of 4: glucose-6-phosphate isomerase (EC 5.3.1.9). Genes: pgi (C3E78_08260, A0A2S0WLH7)
  alpha-D-glucose 6-phosphate = beta-D-fructose 6-phosphate [RHEA:11816]
Step 3 of 4: diphosphate--fructose-6-phosphate 1-phosphotransferase (EC 2.7.1.90). Genes: pfp (C3E78_07060, A0A2S0WL30)
  beta-D-fructose 6-phosphate + diphosphate = beta-D-fructose 1,6-bisphosphate + phosphate + H(+) [RHEA:13613]
Step 3 of 4: 6-phosphofructokinase (EC 2.7.1.11). Genes: C3E78_17525 (A0A2S0WRA5)
  beta-D-fructose 6-phosphate + ATP = beta-D-fructose 1,6-bisphosphate + ADP + H(+) [RHEA:16109]
Step 4 of 4: fructose-bisphosphate aldolase (EC 4.1.2.13). Genes: C3E78_01720 (A0A2S0WII5)
  beta-D-fructose 1,6-bisphosphate = D-glyceraldehyde 3-phosphate + dihydroxyacetone phosphate [RHEA:14729]

Sub-pathway: D-glyceraldehyde 3-phosphate from glycerone phosphate
Step 1 of 1: triose-phosphate isomerase (EC 5.3.1.1). Genes: tpiA (C3E78_08230, A0A2S0WLJ8)
  D-glyceraldehyde 3-phosphate = dihydroxyacetone phosphate [RHEA:18585]

Sub-pathway: pyruvate from D-glyceraldehyde 3-phosphate
Step 2 of 5: phosphoglycerate kinase (EC 2.7.2.3). Genes: pgk (C3E78_08225, A0A2S0WLI7)
  (2R)-3-phosphoglycerate + ATP = (2R)-3-phospho-glyceroyl phosphate + ADP [RHEA:14801]
Step 3 of 5: phosphoglycerate mutase (2,3-diphosphoglycerate-dependent) (EC 5.4.2.11); phosphoglycerate mutase (2,3-diphosphoglycerate-independent) (EC 5.4.2.12). Genes: gpmA (C3E78_02790, A0A2S0WIX2)
  (2R)-2-phosphoglycerate = (2R)-3-phosphoglycerate [RHEA:15901]
Step 4 of 5: phosphopyruvate hydratase (EC 4.2.1.11). Genes: eno (C3E78_03995, A0A2S0WJD7)
  (2R)-2-phosphoglycerate = phosphoenolpyruvate + H2O [RHEA:10164]
Step 5 of 5: pyruvate kinase (EC 2.7.1.40). Genes: pyk (C3E78_07375, A0A2S0WL78)
  pyruvate + ATP = phosphoenolpyruvate + ADP + H(+) [RHEA:18157]

Not placed at a step:
Other members. Genes: C3E78_08740 (A0A2S0WLQ7)
